# Sh3bp2
Organism: Mus musculus (translated from human by orthology)
Evidence: text mining, prediction, high-throughput screens or automatic expansion of pathway diagrams; not curated as such by hand
Identifier: D3Z107

Text-mined or predicted regulation:
Egfr (Epidermal growth factor receptor) acts on Sh3bp2 [NetworKIN; PMID 17570479]
Insr (Insulin receptor) acts on Sh3bp2 [NetworKIN; PMID 17570479]
Kit (Mast/stem cell growth factor receptor Kit) acts on Sh3bp2 [NetworKIN; PMID 17570479]
Src (Proto-oncogene tyrosine-protein kinase Src) acts on Sh3bp2 [NetworKIN; PMID 17570479]
Hif1a (Hypoxia-inducible factor 1-alpha) induces transcription of Sh3bp2 [ExTRI; PMID 21738685]
Transcription factors without a cited paper, each regulates transcription of Sh3bp2: Atf4, Bhlhe22, Ebf1, Elf1, Elf3, Epas1, Fli1, Foxp2, Hsf1, Kdm5b, Klf13, Klf4, Klf5, Lyl1, Maf, Max, Maz, Mbd3, Mxi1, Myb, Mynn, Nr2f1, Nr4a1, Pax5, Rara, Rbpj, Sox9, Tcf12, Tcf3, Tfap4, Tgif2, Zbtb7a, Zeb1, Znf263 [ReMap, DoRothEA confidence D]; Bhlhe40 [HOCOMOCO, JASPAR, ReMap, DoRothEA confidence C]; Cebpa, Ctcf, E2f1, E2f4, Esr1, Fos, Foxa1, Gata2, Gata3, Hnf4a, Mitf, Prdm14, Tal1 [PAZAR, DoRothEA confidence D]; Egr1, Stat1 [PAZAR, ReMap, DoRothEA confidence B]; Ep300 [ENCODE-distal]; Erg, Klf1, Klf6, Klf9, Mycn [HOCOMOCO, ReMap, DoRothEA confidence C]; Ets1 [HOCOMOCO, PAZAR, ReMap, DoRothEA confidence B]; Irf1, Runx1 [ARACNe-GTEx, ReMap, DoRothEA confidence C]; Mef2a, Mef2c [ENCODE-proximal]; Mnt [ARACNe-GTEx, JASPAR, ReMap, DoRothEA confidence B]; Neurod1 [JASPAR, ReMap, DoRothEA confidence C]; Spi1 [ARACNe-GTEx, HOCOMOCO, PAZAR, DoRothEA confidence B]; Tfap2c [HOCOMOCO, PAZAR, DoRothEA confidence C]